Organism: Beta vulgaris subsp. vulgaris
Source: MapMan bin assignment (MapMan store resource 534)

Genes assigned to this bin (2):
- bv6_155230_tfuz
- bv9_207030_msea

MapMan bin: Protein translocation > nucleus > nucleocytoplasmic transport > nuclear transport receptor activities > import karyopherin (IMB4)
Identifier: 23.5.2.1.4
Parent bin: Protein translocation > nucleus > nucleocytoplasmic transport > nuclear transport receptor activities
